One subsystem of 1241982.8 (emmamglass/ProbioticsAndWomensHealth), a genome-scale metabolic model of Chryseobacterium nakagawai: 12 reactions and 2 genes.
The model file names no subsystems; reactions are grouped by the subsystem or pathway that their identifiers have in BiGG, VMH, KEGG or MetaCyc, so a group may be only a fragment of its pathway.
The model names genes by KEGG entries, such as hne:HNE_1461. These are probably homologs, not this organism's own genes.

1. 11-Deoxycortisol delta5-delat4-isomerase, EC 1.1.1.145, 5.3.3.1
   Cortodoxone + NADH + H+ <=> 17alpha,21-Dihydroxypregnenolone + NAD  (cytosol)
   Genes: hne:HNE_1461

2. 3Beta-Hydroxyandrost-5-En-17-One:Nad+ 3-Oxidoreductase/Delta5-Delta-4 Isomerase, EC 1.1.1.145, 5.3.3.1
   DHA + NAD <=> Androstenedione + NADH + H+  (cytosol)
   Genes: hne:HNE_1461

3. Testosterone delta5-delat4-isomerase, EC 1.1.1.145, 5.3.3.1
   Testosterone + NADH + H+ <=> Androstenediol + NAD  (cytosol)
   Genes: hne:HNE_1461

4. 16alpha-Hydroxyandrost-4-ene-3,17-dione delta5-delat4-isomerase, EC 1.1.1.145, 5.3.3.1
   4-Androsten-16alpha-ol-3,17-dione + NADH + H+ <=> 16alpha-Hydroxydehydroepiandrosterone + NAD  (cytosol)
   Genes: hne:HNE_1461

5. Pregnenolone:NAD+ 3-oxidoreductase, EC 1.1.1.145, 5.3.3.1
   Pregnenolone + NAD <=> Progesterone + NADH + H+  (cytosol)
   Genes: hne:HNE_1461

6. Cortisol delta5-delat4-isomerase, EC 1.1.1.145, 5.3.3.1
   Cortisol + NADH + H+ <=> 11beta,17alpha,21-Trihydroxypregnenolone + NAD  (cytosol)
   Genes: hne:HNE_1461

7. 21-Hydroxypregnenolone:NAD+ 3-oxidoreductase, EC 1.1.1.145, 5.3.3.1
   21-Hydroxypregnenolone + NAD <=> DOC + NADH + H+  (cytosol)
   Genes: hne:HNE_1461

8. 17alpha-Hydroxypregnenolone:NAD+ 3-oxidoreductase, EC 1.1.1.145, 5.3.3.1
   17alpha-Hydroxypregnenolone + NAD <=> 17alpha-Hydroxyprogesterone + NADH + H+  (cytosol)
   Genes: hne:HNE_1461

9. Cortol:NAD+ oxidoreductase, EC 1.1.1.53
   Cortol + NAD <=> Urocortisol + NADH + H+  (cytosol)
   Genes: smon:AWR27_08810

10. Cortolone:NAD+ oxidoreductase, EC 1.1.1.53
   Cortolone + NAD <=> Urocortisone + NADH + H+  (cytosol)
   Genes: smon:AWR27_08810

11. 3Alpha,20Alpha,21-Trihydroxy-5Beta-Pregnane-11-One:Nad+ Oxidoreductase, EC 1.1.1.53
   3alpha,20alpha,21-Trihydroxy-5beta-pregnane-11-one + NAD <=> 5beta-Pregnane-3alpha,21-diol-11,20-dione + NADH + H+  (cytosol)
   Genes: smon:AWR27_08810

12. Pregnanediol:NAD+ oxidoreductase, EC 1.1.1.53
   Diol + NAD <=> 3alpha-Hydroxy-5beta-pregnane-20-one + NADH + H+  (cytosol)
   Genes: smon:AWR27_08810

Subsystem: Steroid hormone biosynthesis